A KEGG organism pathway
Organism: Oryza sativa japonica (Japanese rice) (Eukaryotes > Plants > Monocots > Grass family)
The steps and any description are KEGG's general ones. This genome's genes are matched to them by orthology.

Genes:
rrn18 (6450167): 18S ribosomal RNA [K26193]
rrn26 (6450145): 26S ribosomal RNA [K26194]
rrn5 (6450136): 5S ribosomal RNA [K01981, K28346]
OrsajCr113 (3131364): 16S ribosomal RNA [K26195]
OrsajCr120 (3131380): 16S ribosomal RNA [K26195]
OrsajCr114 (3131367): 23S ribosomal RNA [K26196]
OrsajCr119 (3131377): 23S ribosomal RNA [K26196]
OrsajCr116 (3131369): 5S ribosomal RNA [K01981, K28351]
OrsajCr117 (3131375): 5S ribosomal RNA [K01981, K28351]
OrsajCr115 (3131368): 4.5S ribosomal RNA [K01984]
OrsajCr118 (3131376): 4.5S ribosomal RNA [K01984]
107276998: small ribosomal subunit protein uS2-like [K02998]
4343909: 40S ribosomal protein Sa-2 [K02998]
9272225: 40S ribosomal protein SA [K02998]
4334512: small ribosomal subunit protein uS5x [K02981]
4342695: small ribosomal subunit protein uS5x [K02981]
4333308: small ribosomal subunit protein uS3y [K02985]
4343869: 40S ribosomal protein S3-1 [K02985]
4329042: small ribosomal subunit protein eS1-like [K02984]
CYC07 (4331966): small ribosomal subunit protein eS1 [K02984]
4352048: small ribosomal subunit protein eS1-like [K02984]
4326022: small ribosomal subunit protein eS4-like [K02987]
RPS4 (4328016): small ribosomal subunit protein eS4 [K02987]
4338571: small ribosomal subunit protein eS4-like [K02987]
4326457: small ribosomal subunit protein uS7 [K02989]
4350516: small ribosomal subunit protein uS7 [K02989]
4333016: small ribosomal subunit protein eS6 [K02991]
4343945: 40S ribosomal protein S6 [K02991]
4332545: small ribosomal subunit protein eS7-like [K02993]
4332546: small ribosomal subunit protein eS7-like [K02993]
B1164G01.3 (4338485): small ribosomal subunit protein eS7 [K02993]
OsJ_06781 (4329381): small ribosomal subunit protein eS8 [K02995]
4335547: small ribosomal subunit protein eS8-like [K02995]
4331662: small ribosomal subunit protein uS4y [K02997]
4350869: small ribosomal subunit protein uS4y [K02997]
9268088: small ribosomal subunit protein uS4y [K02997]
9269338: LOW QUALITY PROTEIN: small ribosomal subunit protein uS4y [K02997]
4324553: small ribosomal subunit protein eS10z-like [K02947]
OsJ_07087 (4329619): small ribosomal subunit protein eS10z [K02947]
OsJ_14842 (4335865): 40S ribosomal protein S10-2 [K02947]
4336317: 40S ribosomal protein S11 [K02949]
4336975: small ribosomal subunit protein uS17 [K02949]
4336976: small ribosomal subunit protein uS17 [K02949]
4343620: small ribosomal subunit protein uS17 [K02949]
4344935: small ribosomal subunit protein uS17 [K02949]
9271697: small ribosomal subunit protein uS17 [K02949]
4342408: small ribosomal subunit protein eS12 [K02951]
4342771: 40S ribosomal protein S12 [K02951]
4330309: uncharacterized protein [K02953]
4343679: small ribosomal subunit protein uS15y-like [K02953]
4344523: small ribosomal subunit protein uS15z [K02953]
OsJ_25831 (4344524): small ribosomal subunit protein uS15y [K02953]
4328392: small ribosomal subunit protein uS11z [K02955]
4329563: small ribosomal subunit protein uS11y [K02955]
4335791: small ribosomal subunit protein uS11y [K02955]
4334438: small ribosomal subunit protein uS19-like [K02958]
RPS15 (4342580): small ribosomal subunit protein uS19 [K02958]
4328914: 40S ribosomal protein S15a-5 [K02957]
4329361: small ribosomal subunit protein uS8z/uS8w [K02957]
4342697: small ribosomal subunit protein uS8z/uS8w [K02957]
4349653: small ribosomal subunit protein uS9 [K02960]
4351374: small ribosomal subunit protein uS9 [K02960]
4331346: small ribosomal subunit protein eS17x [K02962]
4348608: small ribosomal subunit protein eS17x [K02962]
107275870: small ribosomal subunit protein uS13z/uS13y/uS13x [K02964]
4334407: small ribosomal subunit protein uS13z/uS13y/uS13x [K02964]
4342526: small ribosomal subunit protein uS13z/uS13y/uS13x [K02964]
4333148: small ribosomal subunit protein eS19-like [K02966]
4333150: small ribosomal subunit protein eS19-like [K02966]
4332257: small ribosomal subunit protein uS10z/uS10x [K02969]
OsJ_20022 (4340027): small ribosomal subunit protein uS10 [K02969]
4348185: small ribosomal subunit protein uS10z/uS10x [K02969]
RPS21 (4332813): small ribosomal subunit protein eS21 [K02971]
4333672: small ribosomal subunit protein eS21-like [K02971]
P0506B12.5 (4327414): 40S ribosomal protein S23 [K02973]
4334580: 40S ribosomal protein S23 [K02973]
4348383: small ribosomal subunit protein uS12 [K02973]
P0506B12.6 (9266509): 40S ribosomal protein S23 [K02973]
4324671: small ribosomal subunit protein eS24z [K02974]
4328797: small ribosomal subunit protein eS24z [K02974]
4341282: small ribosomal subunit protein eS24z [K02974]
4346314: small ribosomal subunit protein eS25y [K02975]
4347899: 40S ribosomal protein S25-2 [K02975]
4349810: small ribosomal subunit protein eS25 [K02975]
OsJ_03907 (4327570): small ribosomal subunit protein eS26 [K02976]
4339104: small ribosomal subunit protein eS26-like [K02976]
107277301: small ribosomal subunit protein eS27 [K02978]
4329362: small ribosomal subunit protein eS27 [K02978]
4335531: 40S ribosomal protein S27 [K02978]
107277614: ubiquitin-ribosomal protein eS31 fusion protein [K02977]
OsJ_01558 (4326977): ubiquitin-ribosomal protein eS31z fusion protein [K02977]
OsJ_17209 (4337883): ubiquitin-ribosomal protein eS31y fusion protein [K02977]
4331742: small ribosomal subunit protein eS28 [K02979]
4348607: small ribosomal subunit protein eS28 [K02979]
4350976: small ribosomal subunit protein uS14 [K02980]
4352308: small ribosomal subunit protein uS14 [K02980]
9267266: small ribosomal subunit protein uS14 [K02980]
4340273: small ribosomal subunit protein eS30z/eS30y/eS30x [K02983]
9272265: small ribosomal subunit protein eS30z/eS30y/eS30x [K02983]
GPB-LR (4324115): small ribosomal subunit protein RACK1z [K14753]
GPB-LR (4339539): small ribosomal subunit protein RACK1y [K14753]
4324446: protein PIGMENT DEFECTIVE 338, chloroplastic [K02945]
4332652: small ribosomal subunit protein bS1c [K02945]
4339443: protein PIGMENT DEFECTIVE 338, chloroplastic [K02945]
rps2 (3131442): ribosomal protein S2 [K02967]
rps2 (6450166): ribosomal protein S2 [K02967]
112937410: LOW QUALITY PROTEIN: small ribosomal subunit protein uS3m [K02982]
112937435: LOW QUALITY PROTEIN: small ribosomal subunit protein uS3m-like [K02982]
rps3 (3131443): ribosomal protein S3 [K02982]
rps3 (6450196): ribosomal protein S3 [K02982]
rps4 (3131457): ribosomal protein S4 [K02986]
rps4 (6450179): ribosomal protein S4 [K02986]
4327989: uncharacterized protein [K02988]
4333233: uncharacterized protein [K02988]
4324645: uncharacterized protein [K02990]
4334749: small ribosomal subunit protein bS6c [K02990]
107278968: small ribosomal subunit protein uS7cz/uS7cy [K02992]
107280672: small ribosomal subunit protein uS7cz/uS7cy [K02992]
107281766: small ribosomal subunit protein uS7cz/uS7cy [K02992]
107282054: small ribosomal subunit protein uS7cz/uS7cy [K02992]
112937968: small ribosomal subunit protein uS7cz/uS7cy [K02992]
112938705: small ribosomal subunit protein uS7cz/uS7cy [K02992]
112938758: small ribosomal subunit protein uS7cz/uS7cy [K02992]
rps7 (3131444): ribosomal protein S7 [K02992]
rps7 (3131445): ribosomal protein S7 [K02992]
rps7 (6450151): ribosomal protein S7 [K02992]
rps8 (3131446): ribosomal protein S8 [K02994]
4334247: small ribosomal subunit protein uS9c [K02996]
4344162: small ribosomal subunit protein uS9m [K02996]
107281219: small ribosomal subunit protein uS10m [K02946]
4331942: uncharacterized protein isoform X1 [K02946]
4352353: small ribosomal subunit protein uS10m [K02946]
rps11 (3131435): ribosomal protein S11 [K02948]
4325316: small ribosomal subunit protein uS11m [K02948]
4332994: uncharacterized protein [K02948]
107279592: small ribosomal subunit protein uS12m-like [K02950]
rps12 (3131385): ribosomal protein S12 [K02950]
rps12 (3131499): ribosomal protein S12 [K02950]
rps12 (6450201): ribosomal protein S12 [K02950]
4333848: small ribosomal subunit protein uS13c [K02952]
rps13 (6450193): ribosomal protein S13 [K02952]
rps14 (3131436): ribosomal protein S14 [K02954]
rps15 (3131437): ribosomal protein S15 [K02956]
rps15 (3131438): ribosomal protein S15 [K02956]
rps16 (3131439): ribosomal protein S16 [K02959]
4346044: small ribosomal subunit protein bS16m/bS16c [K02959]
4347467: small ribosomal subunit protein bS16m/bS16c [K02959]
CS17 (4337506): small ribosomal subunit protein uS17c [K02961]
4345370: 30S ribosomal protein S17 [K02961]
rps18 (3131440): ribosomal protein S18 [K02963]
rps19 (3131441): ribosomal protein S19 [K02965]
rps19 (6450135): ribosomal protein S19 [K02965]
ASL1 (4325273): Albino Seedling Lethal1 [K02968]
4333797: uncharacterized protein [K02970]
4351768: uncharacterized protein [K17402]
4342672: uncharacterized protein [K17408]
4337808: uncharacterized protein LOC4337808 [K17411]
4346021: uncharacterized protein [K17413]
4327965: protein GAMETE CELL DEFECTIVE 1, mitochondrial-like [K27351]
P0651G05.3 (4346605): 30S ribosomal protein 2, chloroplastic [K28431]
4336056: small ribosomal subunit protein cS23 [K19032]
4338005: 30S ribosomal protein S31, chloroplastic isoform 1 [K19033]
OsJ_30086 (4347646): small ribosomal subunit protein bTHXm [K19033]
4349878: 60S ribosomal protein L3-like [K02925]
RPL3 (4351604): large ribosomal subunit protein uL3 [K02925]
4342563: large ribosomal subunit protein uL4z [K02930]
9272589: large ribosomal subunit protein uL4 [K02930]
RPL5 (4325100): large ribosomal subunit protein uL18z [K02932]
OsJ_04400 (9271934): large ribosomal subunit protein uL18y [K02932]
4329831: large ribosomal subunit protein eL6x [K02934]
4336140: large ribosomal subunit protein eL6x [K02934]
4336914: large ribosomal subunit protein uL30x [K02937]
4345009: large ribosomal subunit protein uL30x [K02937]
4346195: large ribosomal subunit protein uL30z [K02937]
RPL7A-1 (4345279): large ribosomal subunit protein eL8z [K02936]
OsJ_29953 (4347522): large ribosomal subunit protein eL8y [K02936]
4352560: large ribosomal subunit protein uL2 [K02938]
4327999: large ribosomal subunit protein uL6-like [K02940]
OsJ_29817 (4347422): large ribosomal subunit protein uL6 [K02940]
107277419: large ribosomal subunit protein uL16 [K02866]
QM1 (4337928): large ribosomal subunit protein uL16y [K02866]
SC34 (4350098): large ribosomal subunit protein uL16z [K02866]
4325065: large ribosomal subunit protein uL1-like [K02865]
4329171: large ribosomal subunit protein uL1-like [K02865]
OsJ_28271 (9266191): large ribosomal subunit protein uL1 [K02865]
9268245: large ribosomal subunit protein uL1-like [K02865]
4327087: large ribosomal subunit protein uL5 [K02868]
4328826: large ribosomal subunit protein uL5 [K02868]
OsJ_17505 (4338077): large ribosomal subunit protein uL5 [K02868]
4341262: large ribosomal subunit protein uL5 [K02868]
4330425: large ribosomal subunit protein uL11z [K02870]
4336856: large ribosomal subunit protein uL11 [K02870]
4333306: large ribosomal subunit protein eL13y [K02873]
4339923: 60S ribosomal protein L13-1 [K02873]
4334154: large ribosomal subunit protein uL13w [K02872]
4342219: large ribosomal subunit protein uL13y [K02872]
4330020: large ribosomal subunit protein eL14 [K02875]
4336397: large ribosomal subunit protein eL14z [K02875]
4333387: large ribosomal subunit protein eL15 [K02877]
9266562: large ribosomal subunit protein eL15 [K02877]
4346123: large ribosomal subunit protein uL22 [K02880]
4346540: large ribosomal subunit protein uL22 [K02880]
4332793: large ribosomal subunit protein eL18x [K02883]
4337849: 60S ribosomal protein L18-3 [K02883]
4344265: large ribosomal subunit protein eL18x isoform X1 [K02883]
4326318: large ribosomal subunit protein eL20z [K02882]
4326865: large ribosomal subunit protein eL20-like [K02882]
OsJ_03475 (4327004): large ribosomal subunit protein eL20 [K02882]
4327700: large ribosomal subunit protein eL20z isoform X3 [K02882]
4339624: large ribosomal subunit protein eL20z [K02882]
4339625: large ribosomal subunit protein eL20-like [K02882]
4332773: large ribosomal subunit protein eL19x isoform X1 [K02885]
4333317: large ribosomal subunit protein eL19x [K02885]
4348839: large ribosomal subunit protein eL21x/eL21w [K02889]
9266412: large ribosomal subunit protein eL21x/eL21w [K02889]
4332802: large ribosomal subunit protein eL22z [K02891]
4344261: large ribosomal subunit protein eL22z [K02891]
4331122: 60S ribosomal protein L23 [K02894]
4331562: large ribosomal subunit protein uL14 [K02894]
4348846: large ribosomal subunit protein uL14 [K02894]
4326469: large ribosomal subunit protein uL23 [K02893]
4336307: 60S ribosomal protein L23A isoform X1 [K02893]
4323991: probable ribosome biogenesis protein RLP24 [K02896]
4327483: large ribosomal subunit protein eL24 [K02896]
4339145: large ribosomal subunit protein eL24 [K02896]
4342748: large ribosomal subunit protein eL24 [K02896]
4342953: probable ribosome biogenesis protein RLP24 [K02896]
4325478: large ribosomal subunit protein uL24z [K02898]
4349791: large ribosomal subunit protein uL24z [K02898]
4351513: large ribosomal subunit protein uL24z [K02898]
4329034: large ribosomal subunit protein eL27x [K02901]
4349409: large ribosomal subunit protein eL27x [K02901]
4328472: large ribosomal subunit protein uL15x [K02900]
4333083: large ribosomal subunit protein uL15x [K02900]
4343884: 60S ribosomal protein L27a-2 [K02900]
4327674: 60S ribosomal protein L28-1 [K02903]
4331176: large ribosomal subunit protein eL28z [K02903]
4339475: large ribosomal subunit protein eL28z [K02903]
4323904: large ribosomal subunit protein eL29z [K02905]
4338517: large ribosomal subunit protein eL29z [K02905]
OsJ_01280 (4324441): large ribosomal subunit protein eL30 [K02908]
4327587: large ribosomal subunit protein eL30 [K02908]
4339162: large ribosomal subunit protein eL30 [K02908]
4330533: 60S ribosomal protein L31 [K02910]
4340887: large ribosomal subunit protein eL31 [K02910]
4345976: large ribosomal subunit protein eL31 [K02910]
4346086: large ribosomal subunit protein eL32z [K02912]
4347487: 60S ribosomal protein L32-1 [K02912]
4347488: large ribosomal subunit protein eL32z [K02912]
9268508: large ribosomal subunit protein eL32z [K02912]
4344696: large ribosomal subunit protein eL34 [K02915]
4345669: large ribosomal subunit protein eL34 [K02915]
9267671: large ribosomal subunit protein eL34 [K02915]
4329423: large ribosomal subunit protein uL29 [K02918]
4335607: large ribosomal subunit protein uL29 [K02918]
4330946: large ribosomal subunit protein eL33w [K02917]
4339572: large ribosomal subunit protein eL33z [K02917]
9271790: large ribosomal subunit protein eL33z [K02917]
4327391: large ribosomal subunit protein eL36x [K02920]
4339011: large ribosomal subunit protein eL36x [K02920]
4328048: large ribosomal subunit protein eL37z [K02922]
4344579: large ribosomal subunit protein eL37z [K02922]
9267955: 60S ribosomal protein L37-3 [K02922]
OsJ_03011 (4325282): large ribosomal subunit protein eL43z [K02921]
4339573: large ribosomal subunit protein eL43y isoform 1 [K02921]
4339261: large ribosomal subunit protein eL38z/eL38y-like [K02923]
4343529: large ribosomal subunit protein eL38z/eL38y [K02923]
4350406: large ribosomal subunit protein eL38z/eL38y [K02923]
OsJ_08725 (4331011): large ribosomal subunit protein eL39z [K02924]
OsJ_08727 (4331014): large ribosomal subunit protein eL39y [K02924]
OsJ_20351 (9268459): large ribosomal subunit protein eL39x [K02924]
107277317: ubiquitin-ribosomal protein eL40 fusion protein [K02927]
136351794: ubiquitin-ribosomal protein eL40z fusion protein-like [K02927]
OJ1175C11.2 (4332169): ubiquitin-ribosomal protein eL40z fusion protein [K02927]
4332312: ubiquitin-ribosomal protein eL40A fusion protein [K02927]
4343261: ubiquitin-ribosomal protein eL40 fusion protein [K02927]
4347232: uncharacterized protein [K02927]
4347411: uncharacterized protein isoform X1 [K02927]
UBQ2 (4347896): ubiquitin-ribosomal protein eL40y fusion protein [K02927]
107276598: large ribosomal subunit protein eL42 [K02929]
107276599: large ribosomal subunit protein eL42 [K02929]
107281656: large ribosomal subunit protein eL42 [K02929]
4343124: large ribosomal subunit protein eL42 [K02929]
4343416: large ribosomal subunit protein eL42 [K02929]
9266960: large ribosomal subunit protein eL42 [K02929]
9271813: large ribosomal subunit protein eL42 [K02929]
60SP0 (4344590): large ribosomal subunit protein uL10 [K02941]
9266027: large ribosomal subunit protein uL10-like [K02941]
9270965: large ribosomal subunit protein uL10-like [K02941]
4344516: large ribosomal subunit protein P1 [K02942]
107275423: large ribosomal subunit protein P2A [K02943]
107276117: large ribosomal subunit protein P2A [K02943]
4326782: large ribosomal subunit protein P2A [K02943]
4329540: 60S acidic ribosomal protein P2A [K02943]
4338938: large ribosomal subunit protein P2B [K02943]
9268174: large ribosomal subunit protein P2 [K02943]
4325892: large ribosomal subunit protein P3-like [K28397]
P0596H10.6 (4341969): large ribosomal subunit protein P3 [K28397]
4338667: large ribosomal subunit protein uL1c [K02863]
107278854: large ribosomal subunit protein uL2cz/uL2cy [K02886]
107280605: large ribosomal subunit protein uL2cz/uL2cy [K02886]
107280606: large ribosomal subunit protein uL2cz/uL2cy [K02886]
107281913: large ribosomal subunit protein uL2cz/uL2cy-like [K02886]
rpl2 (3131421): ribosomal protein L2 [K02886]
rpl2 (3131424): ribosomal protein L2 [K02886]
4327104: large ribosomal subunit protein uL3m [K02906]
4328236: large ribosomal subunit protein uL3c [K02906]
4332348: large ribosomal subunit protein uL4c [K02926]
4350797: uncharacterized protein [K02926]
rpl5 (4331459): large ribosomal subunit protein uL5c [K02931]
4332868: large ribosomal subunit protein uL6c [K02933]
4333960: large ribosomal subunit protein uL6m [K02933]
4334131: large ribosomal subunit protein uL6c [K02933]
9269245: large ribosomal subunit protein uL6m [K02933]
4331189: large ribosomal subunit protein bL9c [K02939]
4339400: uncharacterized protein [K02939]
4332466: large ribosomal subunit protein uL10c [K02864]
4337653: large ribosomal subunit protein uL10c [K02864]
4331442: uncharacterized protein [K02867]
4348843: large ribosomal subunit protein uL11m [K02867]
4328635: uncharacterized protein [K02935]
4334016: uncharacterized protein [K02935]
4339552: uncharacterized protein [K02935]
4339648: large ribosomal subunit protein bL12c-like [K02935]
4343966: uncharacterized protein [K02935]
al1 (9271252): large ribosomal subunit protein bL12c [K02935]
107276303: uncharacterized protein [K02871]
4325555: large ribosomal subunit protein uL13c [K02871]
4338198: uncharacterized protein [K02871]
4338199: uncharacterized protein [K02871]
rpl14 (3131422): ribosomal protein L14 [K02874]
4352797: large ribosomal subunit protein uL14mz [K02874]
4332089: large ribosomal subunit protein uL15c [K02876]
4345238: uncharacterized protein [K02876]
rpl16 (3131423): ribosomal protein L16 [K02878]
4327382: uncharacterized protein isoform X2 [K02879]
4334555: large ribosomal subunit protein bL17c [K02879]
4339018: uncharacterized protein isoform X1 [K02879]
4330370: uncharacterized protein [K02881]
CL18 (4334651): large ribosomal subunit protein uL18c [K02881]
4348935: uncharacterized protein [K02881]
9272428: large ribosomal subunit protein bL19cy [K02884]
rpl20 (3131425): ribosomal protein L20 [K02887]
4324162: uncharacterized protein [K02887]
4339398: uncharacterized protein [K02887]
4328932: large ribosomal subunit protein bL21c [K02888]
4339580: large ribosomal subunit protein bL21m [K02888]
rpl22 (3131426): ribosomal protein L22 [K02890]
4326653: uncharacterized protein [K02890]
rpl23 (3131427): ribosomal protein L23 [K02892]
rpl23 (3131428): ribosomal protein L23 [K02892]
4343020: uncharacterized protein [K02892]
P0009H10.6 (4341869): 50S ribosomal protein L24, chloroplastic [K02895]
4349726: uncharacterized protein [K02895]
4351443: uncharacterized protein isoform X1 [K02895]
4326383: uncharacterized protein [K02897]
4338257: uncharacterized protein [K02897]
9272292: uncharacterized protein [K02897]
CL27 (4327257): large ribosomal subunit protein bL27c [K02899]
4335476: uncharacterized protein [K02899]
4345523: uncharacterized protein [K02899]
9271228: uncharacterized protein [K02899]
4337526: large ribosomal subunit protein bL28c [K02902]
4343516: large ribosomal subunit protein bL28m [K02902]
4330763: large ribosomal subunit protein uL29c [K02904]
4340949: uncharacterized protein [K02907]
4344476: uncharacterized protein [K02907]
4326593: uncharacterized protein [K02909]
rpl32 (3131486): ribosomal protein L32 [K02911]
4331759: uncharacterized protein [K02911]
4348590: uncharacterized protein [K02911]
136351123: uncharacterized protein [K02913]
rpl33 (3131429): ribosomal protein L33 [K02913]
4326350: uncharacterized protein [K02914]
4327541: large ribosomal subunit protein bL34c [K02914]
4341664: large ribosomal subunit protein bL35c [K02916]
rpl36 (3131430): ribosomal protein L36 [K02919]
4334544: uncharacterized protein [K02919]
4329997: uncharacterized protein LOC4329997 [K17422]
9266128: large ribosomal subunit protein mL43 [K17424]
4344108: uncharacterized protein [K17426]
4340823: uncharacterized protein [K17427]
4339986: uncharacterized protein [K17428]
4329028: uncharacterized protein [K17434]
4351876: large ribosomal subunit protein mL54 [K17435]
4332255: uncharacterized protein [K15033; EC 3.1.1.29]
4324275: large ribosomal subunit protein cL37 [K19034]
4350706: large ribosomal subunit protein cL38 [K19035]

This pathway is Ribosome - Oryza sativa japonica (Japanese rice).
KEGG pathway osa03010
Class: Genetic Information Processing > Translation

References:
Ban N et al. Placement of protein and RNA structures into a 5 A-resolution map of the 50S ribosomal subunit. Nature 400:841-847 (1999) doi:10.1038/23641
Clemons WM Jr et al. Structure of a bacterial 30S ribosomal subunit at 5.5 A resolution. Nature 400:833-840 (1999) doi:10.1038/23631
Cate JH et al. X-ray crystal structures of 70S ribosome functional complexes. Science 285:2095-2104 (1999) doi:10.1126/science.285.5436.2095
Ban N et al. The complete atomic structure of the large ribosomal subunit at 2.4 A resolution. Science 289:905-920 (2000) doi:10.1126/science.289.5481.905
Nissen P et al. The structural basis of ribosome activity in peptide bond synthesis. Science 289:920-930 (2000) doi:10.1126/science.289.5481.920
Wimberly BT et al. Structure of the 30S ribosomal subunit. Nature 407:327-339 (2000) doi:10.1038/35030006
Carter AP et al. Functional insights from the structure of the 30S ribosomal subunit and its interactions with antibiotics. Nature 407:340-348 (2000) doi:10.1038/35030019
Noeske J et al. High-resolution structure of the Escherichia coli ribosome. Nat Struct Mol Biol 22:336-41 (2015) doi:10.1038/nsmb.2994
Armache JP et al. Promiscuous behaviour of archaeal ribosomal proteins: implications for eukaryotic ribosome evolution. Nucleic Acids Res 41:1284-93 (2013) doi:10.1093/nar/gks1259
Anger AM et al. Structures of the human and Drosophila 80S ribosome. Nature 497:80-5 (2013) doi:10.1038/nature12104
Khatter H et al. Structure of the human 80S ribosome. Nature 520:640-5 (2015) doi:10.1038/nature14427
Naganuma T et al. Structural basis for translation factor recruitment to the eukaryotic/archaeal ribosomes. J Biol Chem 285:4747-56 (2010) doi:10.1074/jbc.M109.068098
